Organism: Phocicoccus pinnipedialis. Proteins placed by automatic annotation (unreviewed entries).

Sub-pathway: 1-deoxy-D-xylulose 5-phosphate from D-glyceraldehyde 3-phosphate and pyruvate
Step 1 of 1: 1-deoxy-D-xylulose-5-phosphate synthase (EC 2.2.1.7). Genes: dxs (JEOPIN946_01115, A0A6V7RDM9)
  D-glyceraldehyde 3-phosphate + pyruvate + H(+) = 1-deoxy-D-xylulose 5-phosphate + CO2 [RHEA:12605]

Pathway: 1-deoxy-D-xylulose 5-phosphate biosynthesis (metabolic intermediate biosynthesis) in Phocicoccus pinnipedialis.
